# Glycerophospholipid metabolism - Oceanotoga sp. DSM 15011
KEGG pathway ocs00564
Organism: Oceanotoga sp. DSM 15011 (Prokaryotes > Bacteria > Thermotogota > Oceanotoga)
Derived from the reference map by orthology, which does not show that the pathway is active here.
Only part of this genome's gene assignments is listed here.
Class: Metabolism > Lipid metabolism

## Reactions
* Phosphatidate => CDP-diacylglycerol. CTP + Phosphatidate <=> Diphosphate + CDP-diacylglycerol (R01799, EC 2.7.7.41). Catalysed by phosphatidate cytidylyltransferase: OF820_08325.
* sn-Glycero-3-phosphocholine => sn-Glycerol 3-phosphate + Choline. sn-Glycero-3-phosphocholine + H2O <=> Choline + sn-Glycerol 3-phosphate (R01030, EC 3.1.4.46). Catalysed by glycerophosphoryl diester phosphodiesterase: OF820_09725.
* sn-Glycerol 3-phosphate <=> Glycerone phosphate. sn-Glycerol 3-phosphate + NAD+ <=> Glycerone phosphate + NADH + H+ (R00842, EC 1.1.1.94). Catalysed by glycerol-3-phosphate dehydrogenase (NAD(P)+): OF820_01805.
* sn-Glycerol 3-phosphate <=> Glycerone phosphate. sn-Glycerol 3-phosphate + NADP+ <=> Glycerone phosphate + NADPH + H+ (R00844, EC 1.1.1.94). Catalysed by glycerol-3-phosphate dehydrogenase (NAD(P)+): OF820_01805.
* sn-Glycerol 3-phosphate <=> Glycerone phosphate. sn-Glycerol 3-phosphate + FAD <=> Glycerone phosphate + FADH2 (R00848, EC 1.1.5.3). Catalysed by glycerol-3-phosphate dehydrogenase: OF820_01595, OF820_04420, OF820_07620.
* sn-Glycerol 3-phosphate => 1-Acyl-sn-glycerol 3-phosphate. Acyl phosphate + sn-Glycerol 3-phosphate <=> 1-Acyl-sn-glycerol 3-phosphate + Orthophosphate (R12241, EC 2.3.1.275). Catalysed by acyl phosphate:glycerol-3-phosphate acyltransferase: plsY (OF820_07305).
* Ethanolamine <=> Acetaldehyde. Ethanolamine <=> Acetaldehyde + Ammonia (R00749, EC 4.3.1.7). Catalysed by ethanolamine ammonia-lyase large subunit: OF820_03910; ethanolamine ammonia-lyase small subunit: eutC (OF820_03905); ethanolamine utilization protein EutA: eutA (OF820_03915).
* sn-Glycero-3-phosphoethanolamine => Ethanolamine + sn-Glycerol 3-phosphate. sn-Glycero-3-phosphoethanolamine + H2O <=> Ethanolamine + sn-Glycerol 3-phosphate (R01470, EC 3.1.4.46). Catalysed by glycerophosphoryl diester phosphodiesterase: OF820_09725.
* CDP-diacylglycerol => Phosphatidylglycerophosphate. CDP-diacylglycerol + sn-Glycerol 3-phosphate <=> CMP + Phosphatidylglycerophosphate (R01801, EC 2.7.8.5). Catalysed by CDP-diacylglycerol---glycerol-3-phosphate 3-phosphatidyltransferase: pgsA (OF820_04970).
* Phosphatidylglycerol => Cardiolipin. 2 Phosphatidylglycerol <=> Cardiolipin + Glycerol (R07390, EC 2.7.8.-). Catalysed by cardiolipin synthase A/B: cls (OF820_07260).
